# Cysteine and methionine metabolism - Flagellimonas ulvae
KEGG pathway fue00270
Organism: Flagellimonas ulvae (Prokaryotes > Bacteria > Bacteroidota > Flagellimonas)
Derived from the reference map by orthology, which does not show that the pathway is active here.
Only part of this genome's gene assignments is listed here.
Class: Metabolism > Amino acid metabolism

Cysteine and methionine are sulfur-containing amino acids. Cysteine is synthesized from serine through different pathways in different organism groups. In bacteria and plants, cysteine is converted from serine (via acetylserine) by transfer of hydrogen sulfide. In animals, methionine-derived homocysteine is used as sulfur source and its condensation product with serine (cystathionine) is converted to cysteine. Cysteine is metabolized to pyruvate in multiple routes. Methionine is an essential amino acid, which animals cannot synthesize. In bacteria and plants, methionine is synthesized from aspartate. S-Adenosylmethionine (SAM), synthesized from methionine and ATP, is a methyl group donor in many important transfer reactions including DNA methylation for regulation of gene expression. SAM may also be used to regenerate methionine in the methionine salvage pathway.

Methionine degradation (module M00035, partly present):
(1) L-Methionine => S-Adenosyl-L-methionine. Orthophosphate + Diphosphate + S-Adenosyl-L-methionine <=> ATP + L-Methionine + H2O (R00177, EC 2.5.1.6). Catalysed by S-adenosylmethionine synthetase: metK (ACOKFD_17440).
(2) S-Adenosyl-L-methionine => S-Adenosyl-L-homocysteine. Reaction R04858.
(3) S-Adenosyl-L-homocysteine => L-Homocysteine. S-Adenosyl-L-homocysteine + H2O <=> Adenosine + L-Homocysteine (R00192, EC 3.13.2.1). Catalysed by adenosylhomocysteinase: ahcY (ACOKFD_10670).
(4) L-Serine + L-Homocysteine => L-Cystathionine. Reaction R01290.

Further reactions:
- L-Aspartate => 4-Phospho-L-aspartate. ATP + L-Aspartate <=> ADP + 4-Phospho-L-aspartate (R00480, EC 2.7.2.4). Catalysed by bifunctional aspartokinase / homoserine dehydrogenase 1: thrA (ACOKFD_00850), thrA (ACOKFD_17460).
- L-Aspartate 4-semialdehyde <=> L-Homoserine. L-Homoserine + NAD+ <=> L-Aspartate 4-semialdehyde + NADH + H+ (R01773, EC 1.1.1.3). Catalysed by bifunctional aspartokinase / homoserine dehydrogenase 1: thrA.
- L-Aspartate 4-semialdehyde <=> L-Homoserine. L-Homoserine + NADP+ <=> L-Aspartate 4-semialdehyde + NADPH + H+ (R01775, EC 1.1.1.3). Catalysed by bifunctional aspartokinase / homoserine dehydrogenase 1: thrA.
- O-Phospho-L-serine <=> 3-Phosphonooxypyruvate. O-Phospho-L-serine + 2-Oxoglutarate <=> 3-Phosphonooxypyruvate + L-Glutamate (R04173, EC 2.6.1.52). Catalysed by phosphoserine aminotransferase: serC (ACOKFD_02540).
